Organism: Aureimonas ureilytica. Proteins placed by automatic annotation (unreviewed entries).

Sub-pathway: L-glutamate 5-semialdehyde from L-glutamate
Step 1 of 2: glutamate 5-kinase (EC 2.7.2.11). Genes: proB (NS365_06685, A0A175RVB9)
  L-glutamate + ATP = L-glutamyl 5-phosphate + ADP [RHEA:14877]
Step 2 of 2: glutamate-5-semialdehyde dehydrogenase (EC 1.2.1.41). Genes: proA (NS365_06680, A0A175RT18)
  L-glutamate 5-semialdehyde + phosphate + NADP(+) = L-glutamyl 5-phosphate + NADPH + H(+) [RHEA:19541]

Sub-pathway: L-proline from L-glutamate 5-semialdehyde
Step 1 of 1: pyrroline-5-carboxylate reductase (EC 1.5.1.2). Genes: proC (NS365_21130, A0A175RH49)
  L-proline + NAD(+) = (S)-1-pyrroline-5-carboxylate + NADH + 2 H(+) [RHEA:14105]
  L-proline + NADP(+) = (S)-1-pyrroline-5-carboxylate + NADPH + 2 H(+) [RHEA:14109]

Pathway: L-proline biosynthesis (amino-acid biosynthesis) in Aureimonas ureilytica.
